Fatty acid biosynthesis in Duganella flavida

Class: Lipid metabolism. Proteins placed by automatic annotation (unreviewed entries).

Member: enoyl-[acyl-carrier-protein] reductase (NADH) (EC 1.3.1.9). Genes: fabI (GTP46_06175, A0A6L8K442), fabI (GTP46_14985, A0A6L8KDV4)
  a 2,3-saturated acyl-[ACP] + NAD(+) = a (2E)-enoyl-[ACP] + NADH + H(+) [RHEA:10240]
Member: beta-ketoacyl-[acyl-carrier-protein] synthase III (EC 2.3.1.180). Genes: fabH (GTP46_28650, A0A6L8KHS3)
  malonyl-[ACP] + acetyl-CoA + H(+) = 3-oxobutanoyl-[ACP] + CO2 + CoA [RHEA:12080]
Member: 3-oxoacyl-[acyl-carrier-protein] reductase (EC 1.1.1.100). Genes: fabG (GTP46_28660, A0A6L8KLB8)
  a (3R)-hydroxyacyl-[ACP] + NADP(+) = a 3-oxoacyl-[ACP] + NADPH + H(+) [RHEA:17397]
Member: beta-ketoacyl-[acyl-carrier-protein] synthase I (EC 2.3.1.41); beta-ketoacyl-[acyl-carrier-protein] synthase II (EC 2.3.1.179). Genes: fabF (GTP46_28670, A0A6L8KLJ9)
  a fatty acyl-[ACP] + malonyl-[ACP] + H(+) = a 3-oxoacyl-[ACP] + holo-[ACP] + CO2 [RHEA:22836]
  (9Z)-hexadecenoyl-[ACP] + malonyl-[ACP] + H(+) = 3-oxo-(11Z)-octadecenoyl-[ACP] + holo-[ACP] + CO2 [RHEA:55040]
Other members. Genes: GTP46_12100 (A0A6L8KAU9), acpP (GTP46_28665, A0A6L8KGL2)
